Organism: Vanilla planifolia
Source: MapMan bin assignment (PLAZA 5.0)

Genes assigned to this bin (1):
- HPP92_001753

MapMan bin: Vesicle trafficking > post-Golgi trafficking > vesicle tethering > TRAPP-II complex-specific components > component TRAPPC13
Identifier: 22.3.4.6.4
Parent bin: Vesicle trafficking > post-Golgi trafficking > vesicle tethering > TRAPP-II complex-specific components
